Organism: Asparagus officinalis
Source: MapMan bin assignment (PLAZA 5.0)

Holliday junction cleavage heterodimer (1):
evm.TU.AsparagusV1_08.1529.V1.1

MapMan bin: Cell cycle organisation > mitosis and meiosis > meiotic recombination > meiotic crossover > class II interference-insensitive crossover pathway > MUS81-dependent pathway
Identifier: 13.3.5.5.2.1
Parent bin: Cell cycle organisation > mitosis and meiosis > meiotic recombination > meiotic crossover > class II interference-insensitive crossover pathway
Child terms with annotated genes: Cell cycle organisation > mitosis and meiosis > meiotic recombination > meiotic crossover > class II interference-insensitive crossover pathway > MUS81-dependent pathway > MUS81-EME1 Holliday junction cleavage heterodimer (1)
